CDP-diacylglycerol biosynthesis in Marilutibacter alkalisoli

Class: Phospholipid metabolism. Proteins placed by automatic annotation (unreviewed entries).

Sub-pathway: CDP-diacylglycerol from sn-glycerol 3-phosphate
Step 1 of 3: glycerol-3-phosphate 1-O-acyltransferase (EC 2.3.1.15). Genes: plsB (FKV23_16565, A0A514BVV8)
  sn-glycerol 3-phosphate + an acyl-CoA = a 1-acyl-sn-glycero-3-phosphate + CoA [RHEA:15325]
Step 3 of 3: phosphatidate cytidylyltransferase (EC 2.7.7.41). Genes: FKV23_11505 (A0A514BTA9)
  a 1,2-diacyl-sn-glycero-3-phosphate + CTP + H(+) = a CDP-1,2-diacyl-sn-glycerol + diphosphate [RHEA:16229]
